Clusters of the STRING functional association network
Organism: Kitasatospora griseola

Mixed, incl. Domain of unknown function DUF4139, and Tricarboxylic acid metabolic process: KIQ66317.1 (Peptidase); KIQ66593.1 (Hypothetical protein); KIQ66829.1 (Radical SAM protein); KIQ66830.1 (Hypothetical protein); KIQ66831.1 (Hypothetical protein); KIQ66842.1 (Hypothetical protein); KIQ64593.1 (Hypothetical protein); KIQ64594.1 (Hypothetical protein); KIQ65909.1 (Hypothetical protein); KIQ65820.1 (Hypothetical protein); KIQ63823.1 (Hypothetical protein); KIQ63145.1 (ATP-dependent DNA helicase)
Mixed, incl. Tricarboxylic acid metabolic process, and VanZ-like: KIQ66593.1 (Hypothetical protein); KIQ66829.1 (Radical SAM protein); KIQ66830.1 (Hypothetical protein); KIQ66831.1 (Hypothetical protein); KIQ66842.1 (Hypothetical protein); KIQ65820.1 (Hypothetical protein); KIQ63145.1 (ATP-dependent DNA helicase)
Armadillo-like helical, and Domain of unknown function (DUF4240): KIQ67212.1 (Hypothetical protein); KIQ67305.1 (Hypothetical protein); KIQ67001.1 (Hypothetical protein); KIQ64350.1 (Hypothetical protein); KIQ61652.1 (Hypothetical protein); KIQ64178.1 (Hypothetical protein)
Mixed, incl. ABC transporter transmembrane region, and Flavin monooxygenase-like: KIQ66314.1 (Acetyltransferase); KIQ65773.1 (TetR family transcriptional regulator); KIQ65774.1 (Monooxygenase); KIQ66130.1 (Short-chain dehydrogenase); KIQ65775.1 (MFS transporter); KIQ61889.1 (Hypothetical protein); KIQ63710.1 (Multidrug ABC transporter ATPase); KIQ63711.1 (ABC transporter)
Mixed, incl. Protein of unknown function DUF1275, and Extracellular matrix structural constituent: KIQ67276.1 (Membrane protein); KIQ65506.1 (Aminoglycoside 6'-acetyltransferase); KIQ62834.1 (LysR family transcriptional regulator); KIQ62835.1 (Ketosteroid isomerase); KIQ64081.1 (Hypothetical protein); KIQ62969.1 (Hypothetical protein); KIQ62970.1 (Hypothetical protein)
Reactive oxygen species metabolic process, and Deglycase PfpI: KIQ66542.1 (Glutamine amidotransferase); KIQ61569.1 (Fur family transcriptional regulator); katG (Hydroperoxidase); KIQ61584.1 (Catalase); KIQ62743.1 (Superoxide dismutase)
BAAT/Acyl-CoA thioester hydrolase C-terminal, and PGBD superfamily: KIQ67387.1 (Hypothetical protein); KIQ66091.1 (acyl-CoA thioesterase); KIQ61867.1 (Histidine acid phosphatase); KIQ61965.1 (Hypothetical protein); KIQ63137.1 (Hypothetical protein)
Mostly uncharacterized, incl. Family of unknown function DUF5682, and AAA domain (dynein-related subfamily): KIQ66205.1 (Hypothetical protein); KIQ66206.1 (GCN5 family acetyltransferase); KIQ66207.1 (Hypothetical protein); KIQ66208.1 (Hypothetical protein); KIQ66209.1 (Endoribonuclease L-PSP); KIQ66210.1 (Cytochrome P450); KIQ66211.1 (Cytochrome P450); KIQ66475.1 (Hypothetical protein); KIQ67256.1 (Von Willebrand factor A); KIQ67257.1 (ATPase AAA); KIQ67258.1 (Hypothetical protein); KIQ66476.1 (Hypothetical protein); KIQ66477.1 (Hypothetical protein); KIQ66615.1 (Derived by automated computational analysis using gene prediction meth); KIQ66713.1 (Tyrosine protein phosphatase); KIQ65018.1 (Hypothetical protein); KIQ65035.1 (Hydrolase); KIQ62155.1 (Hypothetical protein); KIQ62456.1 (Von Willebrand factor A); KIQ62457.1 (Hypothetical protein); KIQ62458.1 (ATPase); KIQ62460.1 (SWIM zinc finger domain protein); KIQ62605.1 (Sugar isomerase); KIQ62606.1 (Hypothetical protein); KIQ63139.1 (Hypothetical protein)
Mixed, incl. Family of unknown function DUF5682, and AAA domain (dynein-related subfamily): KIQ66475.1 (Hypothetical protein); KIQ67256.1 (Von Willebrand factor A); KIQ67257.1 (ATPase AAA); KIQ67258.1 (Hypothetical protein); KIQ66476.1 (Hypothetical protein); KIQ66477.1 (Hypothetical protein); KIQ66615.1 (Derived by automated computational analysis using gene prediction meth); KIQ66713.1 (Tyrosine protein phosphatase); KIQ65018.1 (Hypothetical protein); KIQ65035.1 (Hydrolase); KIQ62155.1 (Hypothetical protein); KIQ62456.1 (Von Willebrand factor A); KIQ62457.1 (Hypothetical protein); KIQ62458.1 (ATPase); KIQ62460.1 (SWIM zinc finger domain protein); KIQ62605.1 (Sugar isomerase); KIQ62606.1 (Hypothetical protein); KIQ63139.1 (Hypothetical protein)
Mixed, incl. Family of unknown function DUF5682, and AAA domain (dynein-related subfamily): KIQ66475.1 (Hypothetical protein); KIQ67256.1 (Von Willebrand factor A); KIQ67257.1 (ATPase AAA); KIQ67258.1 (Hypothetical protein); KIQ66476.1 (Hypothetical protein); KIQ66477.1 (Hypothetical protein); KIQ66615.1 (Derived by automated computational analysis using gene prediction meth); KIQ66713.1 (Tyrosine protein phosphatase); KIQ62456.1 (Von Willebrand factor A); KIQ62457.1 (Hypothetical protein); KIQ62458.1 (ATPase); KIQ62460.1 (SWIM zinc finger domain protein)
Mixed, incl. Family of unknown function DUF5682, and Uncharacterised protein family CoxE-like: KIQ66615.1 (Derived by automated computational analysis using gene prediction meth); KIQ66713.1 (Tyrosine protein phosphatase); KIQ62456.1 (Von Willebrand factor A); KIQ62457.1 (Hypothetical protein); KIQ62458.1 (ATPase); KIQ62460.1 (SWIM zinc finger domain protein)
Mixed, incl. Magnesium chelatase activity, and Domain of unknown function DUF4132: KIQ66475.1 (Hypothetical protein); KIQ67256.1 (Von Willebrand factor A); KIQ67257.1 (ATPase AAA); KIQ67258.1 (Hypothetical protein); KIQ66476.1 (Hypothetical protein)
Mixed, incl. Site of DNA damage, and SIS domain: KIQ65018.1 (Hypothetical protein); KIQ65035.1 (Hydrolase); KIQ62155.1 (Hypothetical protein); KIQ62605.1 (Sugar isomerase); KIQ62606.1 (Hypothetical protein); KIQ63139.1 (Hypothetical protein)
Mixed, incl. Protein of unknown function DUF2252, and YjgF/YER057c/UK114 family: KIQ66205.1 (Hypothetical protein); KIQ66206.1 (GCN5 family acetyltransferase); KIQ66207.1 (Hypothetical protein); KIQ66208.1 (Hypothetical protein); KIQ66209.1 (Endoribonuclease L-PSP)
Mixed, incl. Methionine synthase domain, and Protein of unknown function DUF6191: KIQ66268.1 (Cyclase); KIQ67245.1 (Transcriptional regulator); KIQ66856.1 (Hypothetical protein); KIQ66857.1 (Transposase); KIQ67333.1 (Hypothetical protein); KIQ65099.1 (Hypothetical protein); KIQ65100.1 (Hypothetical protein); KIQ63841.1 (Hypothetical protein); KIQ61637.1 (Pyridoxamine 5-phosphate oxidase); KIQ62803.1 (Hypothetical protein)
Mixed, incl. Methionine synthase domain, and Cellular response to iron ion starvation: KIQ66268.1 (Cyclase); KIQ67245.1 (Transcriptional regulator); KIQ63841.1 (Hypothetical protein); KIQ61637.1 (Pyridoxamine 5-phosphate oxidase); KIQ62803.1 (Hypothetical protein)
Mixed, incl. Esterase-like, and Phosphoesterase: KIQ66241.1 (AraC family transcriptional regulator); KIQ66242.1 (MarR family transcriptional regulator); KIQ66252.1 (Hypothetical protein); KIQ66253.1 (MFS transporter); KIQ67348.1 (Nickel transporter); rny (Ribonuclease Y); KIQ64422.1 (Thiamine biosynthesis protein); KIQ64423.1 (FMN-binding protein); KIQ64424.1 (Ferric reductase); KIQ64425.1 (Transcriptional regulator); KIQ64511.1 (Acid phosphatase); KIQ64512.1 (MFS transporter); KIQ65889.1 (TolB-like translocation protein); KIQ64769.1 (Phosphoesterase); KIQ64770.1 (ABC transporter permease); KIQ64771.1 (ABC transporter); KIQ65041.1 (Hypothetical protein); KIQ65114.1 (Esterase); KIQ65158.1 (Esterase); KIQ66077.1 (TolB); KIQ65602.1 (Hypothetical protein); KIQ65617.1 (Hypothetical protein); KIQ61645.1 (Hypothetical protein); KIQ63856.1 (Nickel transporter); KIQ61653.1 (Esterase); KIQ61904.1 (Hypothetical protein); KIQ62193.1 (Phospholipase); KIQ62248.1 (HIT family hydrolase); KIQ63973.1 (Membrane protein); KIQ62277.1 (Hypothetical protein); KIQ62896.1 (Hypothetical protein); KIQ64097.1 (Membrane protein); KIQ64122.1 (Peptidase S8); KIQ63234.1 (Hypothetical protein); KIQ63235.1 (Membrane protein); KIQ63266.1 (Hypothetical protein); KIQ63267.1 (Esterase); KIQ63268.1 (Cold-shock protein); KIQ63373.1 (Hypothetical protein); KIQ63450.1 (Hypothetical protein); KIQ63628.1 (Membrane protein); KIQ63777.1 (Membrane protein); KIQ61494.1 (Hypothetical protein)
Mixed, incl. Esterase-like, and Phosphoesterase: rny (Ribonuclease Y); KIQ64422.1 (Thiamine biosynthesis protein); KIQ64423.1 (FMN-binding protein); KIQ64424.1 (Ferric reductase); KIQ64425.1 (Transcriptional regulator); KIQ64511.1 (Acid phosphatase); KIQ64512.1 (MFS transporter); KIQ65889.1 (TolB-like translocation protein); KIQ64769.1 (Phosphoesterase); KIQ64770.1 (ABC transporter permease); KIQ64771.1 (ABC transporter); KIQ65114.1 (Esterase); KIQ65158.1 (Esterase); KIQ66077.1 (TolB); KIQ65602.1 (Hypothetical protein); KIQ65617.1 (Hypothetical protein); KIQ61645.1 (Hypothetical protein); KIQ61653.1 (Esterase); KIQ61904.1 (Hypothetical protein); KIQ62193.1 (Phospholipase); KIQ62248.1 (HIT family hydrolase); KIQ63973.1 (Membrane protein); KIQ62277.1 (Hypothetical protein); KIQ62896.1 (Hypothetical protein); KIQ64097.1 (Membrane protein); KIQ64122.1 (Peptidase S8); KIQ63234.1 (Hypothetical protein); KIQ63235.1 (Membrane protein); KIQ63266.1 (Hypothetical protein); KIQ63267.1 (Esterase); KIQ63268.1 (Cold-shock protein); KIQ63373.1 (Hypothetical protein); KIQ63450.1 (Hypothetical protein); KIQ63628.1 (Membrane protein); KIQ63777.1 (Membrane protein); KIQ61494.1 (Hypothetical protein)
Mixed, incl. Esterase-like, and Phosphatidylglycerol lysyltransferase, C-terminal: KIQ64422.1 (Thiamine biosynthesis protein); KIQ64423.1 (FMN-binding protein); KIQ64424.1 (Ferric reductase); KIQ64425.1 (Transcriptional regulator); KIQ65114.1 (Esterase); KIQ65158.1 (Esterase); KIQ65602.1 (Hypothetical protein); KIQ61653.1 (Esterase); KIQ61904.1 (Hypothetical protein); KIQ63973.1 (Membrane protein); KIQ62277.1 (Hypothetical protein); KIQ64097.1 (Membrane protein); KIQ63234.1 (Hypothetical protein); KIQ63235.1 (Membrane protein); KIQ63373.1 (Hypothetical protein); KIQ63450.1 (Hypothetical protein); KIQ63777.1 (Membrane protein)
Esterase-like, and Phosphatidylglycerol lysyltransferase, C-terminal: KIQ65114.1 (Esterase); KIQ65158.1 (Esterase); KIQ61653.1 (Esterase); KIQ61904.1 (Hypothetical protein); KIQ63973.1 (Membrane protein); KIQ62277.1 (Hypothetical protein); KIQ64097.1 (Membrane protein); KIQ63234.1 (Hypothetical protein); KIQ63235.1 (Membrane protein); KIQ63450.1 (Hypothetical protein); KIQ63777.1 (Membrane protein)
Transmembrane region of lysyl-tRNA synthetase, and Esterase-like: KIQ61653.1 (Esterase); KIQ61904.1 (Hypothetical protein); KIQ63973.1 (Membrane protein); KIQ64097.1 (Membrane protein); KIQ63234.1 (Hypothetical protein); KIQ63235.1 (Membrane protein)
Mixed, incl. Chloramphenicol phosphotransferase-like, and N,N-dimethylformamidase beta subunit-like, C-terminal: KIQ64422.1 (Thiamine biosynthesis protein); KIQ64423.1 (FMN-binding protein); KIQ64424.1 (Ferric reductase); KIQ64425.1 (Transcriptional regulator); KIQ65602.1 (Hypothetical protein); KIQ63373.1 (Hypothetical protein)
Mixed, incl. Phosphoesterase, and Six-bladed beta-propeller, TolB-like: rny (Ribonuclease Y); KIQ64511.1 (Acid phosphatase); KIQ64512.1 (MFS transporter); KIQ65889.1 (TolB-like translocation protein); KIQ64769.1 (Phosphoesterase); KIQ64770.1 (ABC transporter permease); KIQ64771.1 (ABC transporter); KIQ66077.1 (TolB); KIQ65617.1 (Hypothetical protein); KIQ61645.1 (Hypothetical protein); KIQ62193.1 (Phospholipase); KIQ62248.1 (HIT family hydrolase); KIQ62896.1 (Hypothetical protein); KIQ64122.1 (Peptidase S8); KIQ63628.1 (Membrane protein); KIQ61494.1 (Hypothetical protein)
Phosphoesterase, and Six-bladed beta-propeller, TolB-like: rny (Ribonuclease Y); KIQ64511.1 (Acid phosphatase); KIQ64512.1 (MFS transporter); KIQ65889.1 (TolB-like translocation protein); KIQ66077.1 (TolB); KIQ61645.1 (Hypothetical protein); KIQ62193.1 (Phospholipase); KIQ62896.1 (Hypothetical protein); KIQ63628.1 (Membrane protein); KIQ61494.1 (Hypothetical protein)
Six-bladed beta-propeller, TolB-like, and HDIG domain: rny (Ribonuclease Y); KIQ65889.1 (TolB-like translocation protein); KIQ61645.1 (Hypothetical protein); KIQ62896.1 (Hypothetical protein); KIQ63628.1 (Membrane protein)
Phosphoesterase, and MFS/sugar transport protein: KIQ64511.1 (Acid phosphatase); KIQ64512.1 (MFS transporter); KIQ66077.1 (TolB); KIQ62193.1 (Phospholipase); KIQ61494.1 (Hypothetical protein)
Mixed, incl. Phospholipase C activity, and Sedolisin domain: KIQ64769.1 (Phosphoesterase); KIQ64770.1 (ABC transporter permease); KIQ64771.1 (ABC transporter); KIQ65617.1 (Hypothetical protein); KIQ62248.1 (HIT family hydrolase); KIQ64122.1 (Peptidase S8)
Nickel cation transport, and Encapsulin nanocompartment: KIQ66252.1 (Hypothetical protein); KIQ66253.1 (MFS transporter); KIQ67348.1 (Nickel transporter); KIQ65041.1 (Hypothetical protein); KIQ63856.1 (Nickel transporter)
Mixed, incl. Dyp-type peroxidase, and YcnI-like: KIQ66262.1 (Iron transporter); KIQ66263.1 (Peroxidase); KIQ66264.1 (Peptidase M75); KIQ66572.1 (Hypothetical protein); KIQ66890.1 (Hypothetical protein); KIQ66891.1 (Hypothetical protein); KIQ67126.1 (Hypothetical protein); KIQ67148.1 (Hypothetical protein); KIQ64613.1 (MerR family transcriptional regulator); KIQ66010.1 (Hypothetical protein); KIQ65246.1 (TetR family transcriptional regulator); KIQ61639.1 (Bacteriocin); KIQ61640.1 (Peroxidase); KIQ61641.1 (Hypothetical protein); KIQ63972.1 (Peptidase C60); KIQ62264.1 (Lipoprotein); KIQ64108.1 (Peroxidase); KIQ63091.1 (ABC transporter); KIQ63092.1 (Hypothetical protein); KIQ63093.1 (Hypothetical protein); KIQ63094.1 (Membrane protein); KIQ63095.1 (Hypothetical protein); KIQ64174.1 (Peroxidase); KIQ64175.1 (Hypothetical protein)
Mixed, incl. Dyp-type peroxidase, and Copper chaperone PCuAC: KIQ66262.1 (Iron transporter); KIQ66263.1 (Peroxidase); KIQ66264.1 (Peptidase M75); KIQ66010.1 (Hypothetical protein); KIQ64108.1 (Peroxidase); KIQ63091.1 (ABC transporter); KIQ63092.1 (Hypothetical protein); KIQ63093.1 (Hypothetical protein); KIQ63094.1 (Membrane protein); KIQ63095.1 (Hypothetical protein); KIQ64174.1 (Peroxidase); KIQ64175.1 (Hypothetical protein)
Mixed, incl. YcnI-like, and Deferrochelatase: KIQ64108.1 (Peroxidase); KIQ63091.1 (ABC transporter); KIQ63092.1 (Hypothetical protein); KIQ63093.1 (Hypothetical protein); KIQ63094.1 (Membrane protein)
Dyp-type peroxidase, and Iron ion transmembrane transporter activity: KIQ66262.1 (Iron transporter); KIQ66263.1 (Peroxidase); KIQ66264.1 (Peptidase M75); KIQ66010.1 (Hypothetical protein); KIQ64174.1 (Peroxidase); KIQ64175.1 (Hypothetical protein)
Mixed, incl. Cytolysis, and Helix_turn_helix, mercury resistance: KIQ66572.1 (Hypothetical protein); KIQ66890.1 (Hypothetical protein); KIQ66891.1 (Hypothetical protein); KIQ64613.1 (MerR family transcriptional regulator); KIQ65246.1 (TetR family transcriptional regulator)
Mixed, incl. Glyoxalase-like domain, group 6, and DinB/YfiT-like putative metalloenzymes: KIQ66226.1 (DinB-like protein, PF04978 family); KIQ66582.1 (Transcriptional regulator); KIQ66583.1 (Glyoxalase); KIQ66793.1 (Membrane protein); KIQ66798.1 (Membrane protein); KIQ66868.1 (Mini-circle protein); KIQ64381.1 (FAD-linked oxidoreductase); KIQ65863.1 (3'-5' exonuclease); KIQ65904.1 (Membrane protein); KIQ64795.1 (Glyoxalase); KIQ65029.1 (Glyoxalase); corA (Magnesium transporter CorA); KIQ65269.1 (Phosphoglycerate mutase); KIQ65270.1 (Hypothetical protein); mshC (L-cysteine:1D-myo-inositol 2-amino-2-deoxy-alpha-D-glucopyranoside lig); KIQ65364.1 (Mini-circle protein); KIQ66056.1 (Alanine racemase); KIQ65414.1 (Peptidase); KIQ65415.1 (Hypothetical protein); KIQ65434.1 (SGNH hydrolase); KIQ65488.1 (XRE family transcriptional regulator); KIQ65594.1 (Glyoxalase); KIQ65652.1 (Hypothetical protein); KIQ65653.1 (Hypothetical protein); KIQ65654.1 (Hypothetical protein); KIQ63854.1 (GDSL family lipase); KIQ61649.1 (Hypothetical protein); KIQ61677.1 (Hypothetical protein); KIQ61678.1 (Hypothetical protein); KIQ61679.1 (MarR family transcriptional regulator); KIQ61763.1 (Hypothetical protein); KIQ61764.1 (Transcriptional regulator); KIQ63873.1 (RIO-like kinase); KIQ61798.1 (Transcriptional regulator); KIQ62128.1 (DSBA oxidoreductase); KIQ63966.1 (Methyltransferase type 12); KIQ62589.1 (Glyoxalase); mshA (D-inositol 3-phosphate glycosyltransferase); KIQ62761.1 (Hypothetical protein); KIQ62892.1 (Hypothetical protein); KIQ62894.1 (Hypothetical protein); KIQ62895.1 (Hydrolase); KIQ62977.1 (Hypothetical protein); mshD (Mycothiol acetyltransferase); KIQ63347.1 (DSBA oxidoreductase); mca (GlcNAc-PI de-N-acetylase); KIQ63449.1 (Hypothetical protein); KIQ64189.1 (DNA-binding protein); mshB (1D-myo-inositol 2-acetamido-2-deoxy-alpha-D-glucopyranoside deacetylas)
Mixed, incl. DinB/YfiT-like putative metalloenzymes, and Glyoxalase-like domain, group 6: KIQ66226.1 (DinB-like protein, PF04978 family); KIQ66582.1 (Transcriptional regulator); KIQ66583.1 (Glyoxalase); KIQ66793.1 (Membrane protein); KIQ66798.1 (Membrane protein); KIQ66868.1 (Mini-circle protein); KIQ64381.1 (FAD-linked oxidoreductase); KIQ65863.1 (3'-5' exonuclease); KIQ64795.1 (Glyoxalase); KIQ65029.1 (Glyoxalase); corA (Magnesium transporter CorA); KIQ65269.1 (Phosphoglycerate mutase); KIQ65270.1 (Hypothetical protein); mshC (L-cysteine:1D-myo-inositol 2-amino-2-deoxy-alpha-D-glucopyranoside lig); KIQ65364.1 (Mini-circle protein); KIQ66056.1 (Alanine racemase); KIQ65414.1 (Peptidase); KIQ65415.1 (Hypothetical protein); KIQ65434.1 (SGNH hydrolase); KIQ65488.1 (XRE family transcriptional regulator); KIQ65594.1 (Glyoxalase); KIQ63854.1 (GDSL family lipase); KIQ61649.1 (Hypothetical protein); KIQ61798.1 (Transcriptional regulator); KIQ62128.1 (DSBA oxidoreductase); KIQ63966.1 (Methyltransferase type 12); KIQ62589.1 (Glyoxalase); mshA (D-inositol 3-phosphate glycosyltransferase); KIQ62761.1 (Hypothetical protein); KIQ62892.1 (Hypothetical protein); KIQ62894.1 (Hypothetical protein); KIQ62895.1 (Hydrolase); KIQ62977.1 (Hypothetical protein); mshD (Mycothiol acetyltransferase); KIQ63347.1 (DSBA oxidoreductase); mca (GlcNAc-PI de-N-acetylase); KIQ63449.1 (Hypothetical protein); mshB (1D-myo-inositol 2-acetamido-2-deoxy-alpha-D-glucopyranoside deacetylas)
Mixed, incl. Protein of unknown function DUF664, and Mycothiol metabolic process: KIQ66226.1 (DinB-like protein, PF04978 family); KIQ66582.1 (Transcriptional regulator); KIQ66583.1 (Glyoxalase); KIQ66868.1 (Mini-circle protein); KIQ64795.1 (Glyoxalase); KIQ65029.1 (Glyoxalase); corA (Magnesium transporter CorA); KIQ65269.1 (Phosphoglycerate mutase); KIQ65270.1 (Hypothetical protein); mshC (L-cysteine:1D-myo-inositol 2-amino-2-deoxy-alpha-D-glucopyranoside lig); KIQ65364.1 (Mini-circle protein); KIQ65488.1 (XRE family transcriptional regulator); KIQ65594.1 (Glyoxalase); KIQ61649.1 (Hypothetical protein); KIQ62128.1 (DSBA oxidoreductase); KIQ63966.1 (Methyltransferase type 12); KIQ62589.1 (Glyoxalase); mshA (D-inositol 3-phosphate glycosyltransferase); KIQ62761.1 (Hypothetical protein); KIQ62892.1 (Hypothetical protein); KIQ62977.1 (Hypothetical protein); mshD (Mycothiol acetyltransferase); KIQ63347.1 (DSBA oxidoreductase); mca (GlcNAc-PI de-N-acetylase); mshB (1D-myo-inositol 2-acetamido-2-deoxy-alpha-D-glucopyranoside deacetylas)
Protein of unknown function DUF664, and Glyoxalase-like domain, group 6: KIQ66226.1 (DinB-like protein, PF04978 family); KIQ66868.1 (Mini-circle protein); KIQ64795.1 (Glyoxalase); KIQ65029.1 (Glyoxalase); KIQ65364.1 (Mini-circle protein); KIQ65488.1 (XRE family transcriptional regulator); KIQ65594.1 (Glyoxalase); KIQ61649.1 (Hypothetical protein); KIQ63966.1 (Methyltransferase type 12); KIQ62589.1 (Glyoxalase); KIQ62761.1 (Hypothetical protein); KIQ62892.1 (Hypothetical protein)
DinB superfamily, and Glyoxalase-like domain, group 6: KIQ66226.1 (DinB-like protein, PF04978 family); KIQ65364.1 (Mini-circle protein); KIQ65594.1 (Glyoxalase); KIQ62589.1 (Glyoxalase); KIQ62761.1 (Hypothetical protein)
Mixed, incl. DNA negative supercoiling activity, and TIR domain: KIQ66136.1 (GCN5 family acetyltransferase); KIQ64366.1 (DNA topoisomerase IV subunit B); KIQ64370.1 (DNA topoisomerase IV subunit A); KIQ65770.1 (Hypothetical protein); KIQ62194.1 (Pentapeptide repeat-containing protein); KIQ62195.1 (Membrane protein); gyrB (DNA gyrase subunit B); gyrA (DNA gyrase subunit A); KIQ63287.1 (Hypothetical protein); KIQ64151.1 (Hypothetical protein)
Mycothiol metabolic process, and DSBA-like thioredoxin domain: corA (Magnesium transporter CorA); KIQ65269.1 (Phosphoglycerate mutase); KIQ65270.1 (Hypothetical protein); mshC (L-cysteine:1D-myo-inositol 2-amino-2-deoxy-alpha-D-glucopyranoside lig); KIQ62128.1 (DSBA oxidoreductase); mshA (D-inositol 3-phosphate glycosyltransferase); KIQ62977.1 (Hypothetical protein); mshD (Mycothiol acetyltransferase); KIQ63347.1 (DSBA oxidoreductase); mca (GlcNAc-PI de-N-acetylase); mshB (1D-myo-inositol 2-acetamido-2-deoxy-alpha-D-glucopyranoside deacetylas)
